Protein translocation > chloroplast > inner envelope TIC translocation system > TIC-20 complex > component Tic20-I/IV
Pisum sativum, MapMan bin assignment (PLAZA 5.0)

Identifier: 23.1.3.1.1
Parent bin: Protein translocation > chloroplast > inner envelope TIC translocation system > TIC-20 complex

Genes assigned to this bin (2):
- Psat5g269960
- Psat7g252800
